A KEGG organism pathway
Organism: Empidonax traillii (willow flycatcher) (Eukaryotes > Animals > Birds > Passeriformes)
Projected from a reference pathway through KEGG orthologs, so not all of it need apply to this organism.

## Interactions and regulation (reference wiring, genes placed by orthology)
Key: -> activation, -| inhibition, => induced expression, =| repressed expression, --- binding, -+- dissociation, ..> indirect effect, -/- lost interaction, ... state change.
GNAS -> ADCY1 group (ADCY1, ADCY2, ADCY5, ADCY7, ADCY8, ADCY9, 114071073 [ADCY6])
WNT2 group (WNT2, WNT2B, WNT3, WNT4, WNT5A, WNT5B, WNT6, WNT7A, WNT8B, WNT8A, WNT9B, WNT9A, WNT10A, WNT11, WNT16, WNT1, 114072342 [WNT3], 114068280 [WNT7], 114065165 [WNT11]) -> FZD3 group (FZD3, FZD4, FZD5, FZD8, FZD6, FZD7, FZD1, FZD10, FZD9, 114070733 [FZD2]) (phosphorylation)
FZD3 group -> 114069977 [GNAO]/114071969 [GNAQ] (phosphorylation)
114069977 [GNAO]/114071969 [GNAQ] -> DVL3/DVL1 (phosphorylation)
DVL3/DVL1 -| GSK3B
GSK3B -| CTNNB1 (phosphorylation)
CTNNB1 -> TCF7 group (TCF7, TCF7L1, TCF7L2, LEF1)
TCF7 group => MITF/114070868 [MITF]
PRKACB -> the complex of CREBBP/EP300 + CREB1 group (CREB1, CREB3L2, CREB3L1, CREB3L3, CREB3) (phosphorylation)
the complex of CREBBP/EP300 + CREB1 group => MITF/114070868 [MITF]
KITLG -> KIT
KIT -> HRAS/KRAS/NRAS
HRAS/KRAS/NRAS -> RAF1
RAF1 -> MAP2K1/MAP2K2 (phosphorylation)
MAP2K1/MAP2K2 -> MAPK1 (phosphorylation)
MAPK1 -> MITF/114070868 [MITF] (phosphorylation)
MITF/114070868 [MITF] => TYR; TYRP1; DCT
114069977 [GNAO] -> PLCB4/PLCB1/PLCB2
PLCB4/PLCB1/PLCB2 is linked to CALM1 group (CALM1, CALM2, CALML4, 114070213 [CALM]) via Calcium cation
PLCB4/PLCB1/PLCB2 is linked to PRKCA/PRKCB via Diacylglycerol
CALM1 group -> CAMK2G group (CAMK2G, CAMK2A, CAMK2D, CAMK2B)
PRKCA/PRKCB ..> PRKACB
PRKCB -> TYR (phosphorylation)

## Genes
WNT2 (114062355): wingless-type MMTV integration site family, member 2 [K00182]
WNT2B (114063117): wingless-type MMTV integration site family, member 2 [K00182]
WNT3 (114067377): wingless-type MMTV integration site family, member 3 [K00312]
114072342: wingless-type MMTV integration site family, member 3 [K00312]
WNT4 (114066847): wingless-type MMTV integration site family, member 4 [K00408]
WNT5A (114057953): wingless-type MMTV integration site family, member 5 [K00444]
WNT5B (114069222): wingless-type MMTV integration site family, member 5 [K00444]
WNT6 (114055668): wingless-type MMTV integration site family, member 6 [K00445]
TYR (114063514): tyrosinase [K00505; EC 1.14.18.1]
TYRP1 (114057440): 5,6-dihydroxyindole-2-carboxylic acid oxidase [K00506; EC 1.14.18.-]
WNT7A (114067661): wingless-type MMTV integration site family, member 7 [K00572]
114068280: wingless-type MMTV integration site family, member 7 [K00572]
WNT8B (114054724): wingless-type MMTV integration site family, member 8 [K00714]
WNT8A (114065213): wingless-type MMTV integration site family, member 8 [K00714]
WNT9B (114067380): wingless-type MMTV integration site family, member 9 [K01064]
WNT9A (114068859): wingless-type MMTV integration site family, member 9 [K01064]
WNT10A (114055327): wingless-type MMTV integration site family, member 10 [K01357]
WNT11 (114059658): wingless-type MMTV integration site family, member 11 [K01384]
114065165: wingless-type MMTV integration site family, member 11 [K01384]
WNT16 (114068511): wingless-type MMTV integration site family, member 16 [K01558]
DCT (114057672): L-dopachrome tautomerase [K01827; EC 5.3.3.12]
CTNNB1 (114065619): catenin beta 1 [K02105]
CALM1 (114058208): calmodulin-1 [K02183]
CALM2 (114064855): calmodulin-2 [K02183]
CALML4 (114065085): calmodulin-like protein 4 [K02183]
114070213: calmodulin, striated muscle [K02183]
114070733: frizzled 2 [K02235]
FZD3 (114068424): frizzled 3 [K02329]
DVL3 (114060820): segment polarity protein dishevelled [K02353]
DVL1 (114065248): segment polarity protein dishevelled [K02353]
FZD4 (114063518): frizzled 4 [K02354]
FZD5 (114055733): frizzled 5/8 [K02375]
FZD8 (114062943): frizzled 5/8 [K02375]
FZD6 (114057320): frizzled 6 [K02376]
FZD7 (114055723): frizzled 1/7 [K02432]
FZD1 (114062123): frizzled 1/7 [K02432]
TCF7 (114063910): transcription factor 7 [K02620]
PRKCA (114060678): protein kinase C alpha type isoform X1 [K02677; EC 2.7.11.13]
HRAS (114064818): GTPase HRas [K02833]
FZD10 (114061038): frizzled 9/10 [K02842]
FZD9 (114063786): frizzled 9/10 [K02842]
GSK3B (114055112): glycogen synthase kinase-3 beta isoform X1 [K03083; EC 2.7.11.26]
WNT1 (114071074): wingless-type MMTV integration site family, member 1 [K03209]
PRKACB (114064916): cAMP-dependent protein kinase catalytic subunit beta isoform X1 [K04345; EC 2.7.11.11]
RAF1 (114059216): RAF proto-oncogene serine/threonine-protein kinase isoform X1 [K04366; EC 2.7.11.1]
MAP2K1 (114055284): dual specificity mitogen-activated protein kinase kinase 1 [K04368; EC 2.7.12.2]
MAP2K2 (114068839): dual specificity mitogen-activated protein kinase kinase 2 [K04369; EC 2.7.12.2]
MAPK1 (114061800): mitogen-activated protein kinase 1 [K04371; EC 2.7.11.24]
TCF7L1 (114070472): transcription factor 7-like 1 [K04490]
TCF7L2 (114057387): transcription factor 7-like 2 [K04491]
LEF1 (114057906): lymphoid enhancer-binding factor 1 [K04492]
CREBBP (114057019): CREB-binding protein isoform X1 [K04498; EC 2.3.1.48]
EP300 (114058048): histone acetyltransferase p300 [K04498; EC 2.3.1.48]
CAMK2G (114058136): calcium/calmodulin-dependent protein kinase (CaM kinase) II [K04515; EC 2.7.11.17]
CAMK2A (114063195): calcium/calmodulin-dependent protein kinase (CaM kinase) II [K04515; EC 2.7.11.17]
CAMK2D (114069625): calcium/calmodulin-dependent protein kinase (CaM kinase) II [K04515; EC 2.7.11.17]
CAMK2B (114071691): calcium/calmodulin-dependent protein kinase (CaM kinase) II [K04515; EC 2.7.11.17]
114069977: guanine nucleotide-binding protein G(o) subunit alpha [K04534]
GNAS (114056214): guanine nucleotide-binding protein G(s) subunit alpha [K04632]
114071969: guanine nucleotide-binding protein G(q) subunit alpha-like [K04634]
KIT (114058322): proto-oncogene tyrosine-protein kinase Kit [K05091; EC 2.7.10.1]
KITLG (114066680): KIT ligand [K05461]
PLCB4 (114057366): 1-phosphatidylinositol 4,5-bisphosphate phosphodiesterase beta-4 isoform X1 [K05858; EC 3.1.4.11]
PLCB1 (114065074): 1-phosphatidylinositol 4,5-bisphosphate phosphodiesterase beta-1 isoform X1 [K05858; EC 3.1.4.11]
PLCB2 (114067935): 1-phosphatidylinositol 4,5-bisphosphate phosphodiesterase beta-2 isoform X1 [K05858; EC 3.1.4.11]
CREB1 (114055739): cyclic AMP-responsive element-binding protein 1 isoform X1 [K05870]
KRAS (114068618): GTPase KRas isoform X1 [K07827]
NRAS (114064402): GTPase NRas [K07828]
ADCY1 (114068677): adenylate cyclase 1 [K08041; EC 4.6.1.1]
ADCY2 (114055132): adenylate cyclase 2 [K08042; EC 4.6.1.1]
ADCY5 (114058103): adenylate cyclase 5 [K08045; EC 4.6.1.1]
114071073: adenylate cyclase 6 [K08046; EC 4.6.1.1]
ADCY7 (114055552): adenylate cyclase 7 [K08047; EC 4.6.1.1]
ADCY8 (114065892): adenylate cyclase 8 [K08048; EC 4.6.1.1]
ADCY9 (114057021): adenylate cyclase 9 [K08049; EC 4.6.1.1]
ASIP (114069088): agouti signaling protein [K08725]
CREB3L2 (114056194): cyclic AMP-responsive element-binding protein 3 [K09048]
CREB3L1 (114059138): cyclic AMP-responsive element-binding protein 3 [K09048]
CREB3L3 (114068838): cyclic AMP-responsive element-binding protein 3 [K09048]
CREB3 (114069771): cyclic AMP-responsive element-binding protein 3 [K09048]
MITF (114063094): microphthalmia-associated transcription factor [K09455]
114070868: microphthalmia-associated transcription factor [K09455]
EDN1 (114061304): endothelin-1 [K16366]
PRKCB (114064309): classical protein kinase C beta type [K19662; EC 2.7.11.13]

The pathway described above: Melanogenesis - Empidonax traillii (willow flycatcher)
KEGG pathway etl04916
Class: Organismal Systems > Endocrine system

Cutaneous melanin pigment plays a critical role in camouflage, mimicry, social communication, and protection against harmful effects of solar radiation. Melanogenesis is under complex regulatory control by multiple agents. The most important positive regulator of melanogenesis is the MC1 receptor with its ligands melanocortic peptides. MC1R activates the cyclic AMP (cAMP) response-element binding protein (CREB). Increased expression of MITF and its activation by phosphorylation (P) stimulate the transcription of tyrosinase (TYR), tyrosinase-related protein 1 (TYRP1), and dopachrome tautomerase (DCT), which produce melanin. Melanin synthesis takes place within specialized intracellular organelles named melanosomes. Melanin-containing melanosomes then move from the perinuclear region to the dendrite tips and are transferred to keratinocytes by a still not well-characterized mechanism.
